Organism: Nocardioides cavernae. Proteins placed by automatic annotation (unreviewed entries).

Sub-pathway: 1-deoxy-D-xylulose 5-phosphate from D-glyceraldehyde 3-phosphate and pyruvate
Step 1 of 1: 1-deoxy-D-xylulose-5-phosphate synthase (EC 2.2.1.7). Genes: dxs (F4692_003097, A0A7Y9H4Y7)
  D-glyceraldehyde 3-phosphate + pyruvate + H(+) = 1-deoxy-D-xylulose 5-phosphate + CO2 [RHEA:12605]

Pathway: 1-deoxy-D-xylulose 5-phosphate biosynthesis (metabolic intermediate biosynthesis) in Nocardioides cavernae.
